A KEGG organism pathway
Organism: Roseobacter denitrificans (Prokaryotes > Bacteria > Alphaproteobacteria > Roseobacter)
The steps and any description are KEGG's general ones. This genome's genes are matched to them by orthology.

Reactions:
  sn-Glycerol 3-phosphate => 1-Acyl-sn-glycerol 3-phosphate. sn-Glycerol 3-phosphate + Acyl-CoA <=> 1-Acyl-sn-glycerol 3-phosphate + CoA (R00851, EC 2.3.1.15). Catalysed by glycerol-3-phosphate O-acyltransferase: RD1_1636.
  1-Acyl-sn-glycerol 3-phosphate => Phosphatidate. Phosphatidate + CoA <=> 1-Acyl-sn-glycerol 3-phosphate + Acyl-CoA (R02241, EC 2.3.1.51). Catalysed by 1-acyl-sn-glycerol-3-phosphate acyltransferase: RD1_1601.
  Glycerol => sn-Glycerol 3-phosphate. ATP + Glycerol <=> ADP + sn-Glycerol 3-phosphate (R00847, EC 2.7.1.30). Catalysed by glycerol kinase: glpK (RD1_2883).
  Acyl phosphate + sn-Glycerol 3-phosphate => 1-Acyl-sn-glycerol 3-phosphate. Acyl phosphate + sn-Glycerol 3-phosphate <=> 1-Acyl-sn-glycerol 3-phosphate + Orthophosphate (R12241, EC 2.3.1.275). Catalysed by acyl phosphate:glycerol-3-phosphate acyltransferase: RD1_3430.
  Digalactosyl-diacylglycerol => 1,2-Diacyl-3-beta-D-galactosyl-sn-glycerol. Digalactosyl-diacylglycerol + H2O <=> 1,2-Diacyl-3-beta-D-galactosyl-sn-glycerol + D-Galactose (R04470, EC 3.2.1.22). Catalysed by alpha-galactosidase: rafA (RD1_2865).
  D-Glyceraldehyde <=> D-Glycerate. D-Glyceraldehyde + NAD+ + H2O <=> D-Glycerate + NADH + H+ (R01752, EC 1.2.1.3). Catalysed by aldehyde dehydrogenase (NAD+): ald (RD1_0633), ald (RD1_0660).
  D-Glycerate => 2-Phospho-D-glycerate. D-Glycerate + ATP <=> 2-Phospho-D-glycerate + ADP (R08572, EC 2.7.1.165). Catalysed by glycerate 2-kinase: RD1_4241, ttuD (RD1_1981).
  Acyl-[acyl-carrier protein] => Acyl phosphate. Acyl-[acyl-carrier protein] + Orthophosphate <=> Acyl phosphate + Acyl-carrier protein (R12240, EC 2.3.1.274). Catalysed by phosphate acyltransferase: plsX (RD1_3155).

Name of this pathway: Glycerolipid metabolism - Roseobacter denitrificans
KEGG pathway rde00561
Class: Metabolism > Lipid metabolism
